Pathway: Butanoate metabolism - Corynebacterium humireducens
KEGG pathway chm00650
Organism: Corynebacterium humireducens (Prokaryotes > Bacteria > Actinomycetota > Corynebacterium)
The steps and any description are KEGG's general ones. This genome's genes are matched to them by orthology.
Class: Metabolism > Carbohydrate metabolism

[Reactions]
Acetyl-CoA <=> Acetoacetyl-CoA. 2 Acetyl-CoA <=> CoA + Acetoacetyl-CoA (R00238, EC 2.3.1.9). Catalysed by acetyl-CoA C-acetyltransferase: B842_03760, B842_10105.
Succinate semialdehyde => Succinate. Succinate semialdehyde + NAD+ + H2O <=> Succinate + NADH + H+ (R00713, EC 1.2.1.16). Catalysed by succinate-semialdehyde dehydrogenase / glutarate-semialdehyde dehydrogenase: gabD2 (B842_00250), B842_02625, B842_03620.
Succinate semialdehyde => Succinate. Succinate semialdehyde + NADP+ + H2O <=> Succinate + NADPH + H+ (R00714, EC 1.2.1.16, 1.2.1.79). Catalysed by succinate-semialdehyde dehydrogenase / glutarate-semialdehyde dehydrogenase: gabD2, B842_02625, B842_03620.
Acetoacetate <=> Acetoacetyl-CoA. Succinyl-CoA + Acetoacetate <=> Succinate + Acetoacetyl-CoA (R00410, EC 2.8.3.5). Catalysed by 3-oxoacid CoA-transferase subunit A: B842_03750, B842_10095; 3-oxoacid CoA-transferase subunit B: B842_03755, B842_10090.
Succinate <=> Fumarate. Quinone + Succinate <=> Hydroquinone + Fumarate (R02164, EC 1.3.5.1). Catalysed by succinate dehydrogenase flavoprotein subunit: sdhA (B842_01280); succinate dehydrogenase iron-sulfur subunit: B842_01285; succinate dehydrogenase cytochrome b subunit: B842_01275.
Pyruvate => Acetyl-CoA. Acetyl-CoA + Formate <=> CoA + Pyruvate (R00212, EC 2.3.1.54). Catalysed by formate C-acetyltransferase: B842_06960.
Pyruvate => (S)-2-Acetolactate. (S)-2-Acetolactate + CO2 <=> 2 Pyruvate (R00226, EC 2.2.1.6). Catalysed by acetolactate synthase I/II/III large subunit: B842_05725, B842_12600; acetolactate synthase I/III small subunit: ilvH (B842_05730).
Pyruvate => Acetyl-CoA. 2 Reduced ferredoxin + Acetyl-CoA + CO2 + 2 H+ <=> 2 Oxidized ferredoxin + Pyruvate + CoA (R01196, EC 1.2.7.1). Catalysed by pyruvate ferredoxin oxidoreductase alpha subunit: B842_05985; pyruvate ferredoxin oxidoreductase beta subunit: B842_05980; pyruvate ferredoxin oxidoreductase gamma subunit: B842_05990.
Crotonoyl-CoA <=> (S)-3-Hydroxybutanoyl-CoA. (S)-3-Hydroxybutanoyl-CoA <=> Crotonoyl-CoA + H2O (R03026, EC 4.2.1.150, 4.2.1.17). Catalysed by enoyl-CoA hydratase: B842_02530; short-chain-enoyl-CoA hydratase: B842_12505.
(S)-3-Hydroxybutanoyl-CoA <=> Acetoacetyl-CoA. (S)-3-Hydroxybutanoyl-CoA + NAD+ <=> Acetoacetyl-CoA + NADH + H+ (R01975, EC 1.1.1.35). Catalysed by 3-hydroxyacyl-CoA dehydrogenase: B842_01225.
(S)-3-Hydroxybutanoyl-CoA <=> Acetoacetyl-CoA. (S)-3-Hydroxybutanoyl-CoA + NADP+ <=> Acetoacetyl-CoA + NADPH + H+ (R01976, EC 1.1.1.157). Catalysed by 3-hydroxybutyryl-CoA dehydrogenase: B842_12510.
Succinyl-CoA <=> Succinate. Succinyl-CoA + Acetate <=> Acetyl-CoA + Succinate (R10343, EC 2.8.3.18). Catalysed by succinyl-CoA:acetate CoA-transferase: B842_10775.

[Compounds on the reference map, across all species]
Pyruvate; Acetyl-CoA; L-Glutamate; 2-Oxoglutarate; Succinate; Succinyl-CoA; Fumarate; Methanol; Butanoyl-CoA; Acetoacetate; Acetone; Succinate semialdehyde; Butanoic acid; Acetoacetyl-CoA; 4-Aminobutanoate; (S)-3-Hydroxy-3-methylglutaryl-CoA; (R)-Malate; Diacetyl; (R)-Acetoin; Crotonoyl-CoA; 4-Hydroxybutanoic acid; (R)-3-Hydroxybutanoate; (S)-3-Hydroxybutanoyl-CoA; Maleic acid; Butanal; (S)-Acetoin; Propan-2-ol; Vinylacetyl-CoA; Glutaconyl-1-CoA; Butanoylphosphate; 2-Hydroxyglutarate; (R,R)-Butane-2,3-diol; (S,S)-Butane-2,3-diol; 2-Hydroxyglutaryl-CoA; (R)-3-Hydroxybutanoyl-CoA; (R)-3-((R)-3-Hydroxybutanoyloxy)butanoate; (S)-2-Acetolactate; 1-Butanol; Poly-beta-hydroxybutyrate; 3-Butynoate; 3-Butyn-1-al; 3-Butyn-1-ol; 4-Hydroxybutyryl-CoA; Methyl acetate; meso-2,3-Butanediol; Propane; Butane

[Related pathways]
Glycolysis / Gluconeogenesis; Citrate cycle (TCA cycle); Alanine, aspartate and glutamate metabolism; Arginine and proline metabolism; Pyruvate metabolism; Vitamin B6 metabolism
